L-cysteine biosynthesis in Streptomyces mangrovi

Class: Amino-acid biosynthesis. Proteins placed by automatic annotation (unreviewed entries).

Sub-pathway: L-cysteine from L-homocysteine and L-serine
Step 1 of 2: cystathionine beta-synthase (EC 4.2.1.22). Genes: SAMN05192584_10148 (A0A1I3TSG0)
  L-homocysteine + L-serine = L,L-cystathionine + H2O [RHEA:10112]
